Histidine metabolism - Solobacterium moorei
KEGG pathway smoe00340
Organism: Solobacterium moorei (Prokaryotes > Bacteria > other Bacillota > Solobacterium)
Projected from a reference pathway through KEGG orthologs, so not all of it need apply to this organism.
Class: Metabolism > Amino acid metabolism

Reactions
- L-Histidinol phosphate => L-Histidinol. L-Histidinol phosphate + H2O <=> L-Histidinol + Orthophosphate (R03013, EC 3.1.3.15). Catalysed by histidinol-phosphatase (PHP family): RGT18_01420.
- Urocanate => Dihydrourocanate. Dihydrourocanate + Acceptor <=> Urocanate + Reduced acceptor (R10330, EC 1.3.99.33). Catalysed by urocanate reductase: urdA_1 (RGT18_05890), urdA_2 (RGT18_09670).
